Organism: Mycobacterium arosiense ATCC BAA-1401 = DSM 45069. Proteins placed by automatic annotation (unreviewed entries).

Sub-pathway: L-cysteine from L-serine
Step 1 of 2: serine O-acetyltransferase (EC 2.3.1.30). Genes: BST14_02490 (A0A1W9ZRL0)
  L-serine + acetyl-CoA = O-acetyl-L-serine + CoA [RHEA:24560]

Pathway: L-cysteine biosynthesis (amino-acid biosynthesis) in Mycobacterium arosiense ATCC BAA-1401 = DSM 45069.
